A KEGG organism pathway
Organism: Bifidobacterium angulatum (Prokaryotes > Bacteria > Actinomycetota > Bifidobacterium)
The steps and any description are KEGG's general ones. This genome's genes are matched to them by orthology.

Genes
* BBAG_1068: truncated transcription-repair coupling factor [K03723; EC 5.6.2.4]
* BBAG_0736: excinuclease ABC subunit A [K03701]
* BBAG_1009: excinuclease ABC subunit B [K03702]
* BBAG_0737: excinuclease ABC subunit C [K03703]
* BBAG_0883: ATP-dependent DNA helicase PcrA [K03657; EC 5.6.2.4]
* BBAG_1227: DNA helicase [K03657; EC 5.6.2.4]
* BBAG_0394: putative DNA helicase [K03657; EC 5.6.2.4]
* BBAG_1128: DNA ligase [K01972; EC 6.5.1.2]

This pathway is Nucleotide excision repair - Bifidobacterium angulatum.
KEGG pathway bang03420
Class: Genetic Information Processing > Replication and repair

Nucleotide excision repair (NER) is a mechanism to recognize and repair bulky DNA damage caused by compounds, environmental carcinogens, and exposure to UV-light. In humans hereditary defects in the NER pathway are linked to at least three diseases: xeroderma pigmentosum (XP), Cockayne syndrome (CS), and trichothiodystrophy (TTD). The repair of damaged DNA involves at least 30 polypeptides within two different sub-pathways of NER known as transcription-coupled repair (TCR-NER) and global genome repair (GGR-NER). TCR refers to the expedited repair of lesions located in the actively transcribed strand of genes by RNA polymerase II (RNAP II). In GGR-NER the first step of damage recognition involves XPC-hHR23B complex together with XPE complex (in prokaryotes, uvrAB complex). The following steps of GGR-NER and TCR-NER are similar.
